Protein translocation > mitochondrion > inner mitochondrion membrane TIM translocation system > component Tim44
Davidia involucrata, MapMan bin assignment (PLAZA 5.0)

Identifier: 23.2.3.3
Parent bin: Protein translocation > mitochondrion > inner mitochondrion membrane TIM translocation system

Genes assigned to this bin (2):
- Dinv22405
- Dinv34629
